AGORA2 Clostridium sticklandii DSM 519: Glycolysis/gluconeogenesis
Organism: Clostridium sticklandii DSM 519
24 reactions and 21 genes.

1. Aldehyde Dehydrogenase (Acetaldehyde, NAD) (ALDD2x), EC 1.2.1.3, 1.2.1.5
   Acetaldehyde + Water + Nicotinamide adenine dinucleotide → Acetate + 2 proton + Nicotinamide adenine dinucleotide - reduced  (cytosol)
   Genes: g.1828.peg.2211

2. Enolase (ENO), EC 4.2.1.11
   D-Glycerate 2-phosphate ⇌ Water + Phosphoenolpyruvate  (cytosol)
   Genes: 499177.3.640_3.peg

3. Pyruvate Kinase (PYK), EC 2.7.1.40
   ADP + proton + Phosphoenolpyruvate → ATP + Pyruvate  (cytosol)
   Genes: 499177.3.1635_36.peg

4. L-Lactate Dehydrogenase (LDH_L), EC 1.1.1.27
   L-lactate + Nicotinamide adenine dinucleotide ⇌ proton + Nicotinamide adenine dinucleotide - reduced + Pyruvate  (cytosol)
   Genes: g.1828.peg.967 or g.1828.peg.967

5. pyruvate dehydrogenase (lipoamide) (PDHa), EC 1.2.4.1
   proton + lipoamide + Pyruvate → S-Acetyldihydrolipoamide + Carbon dioxide  (cytosol)

6. pyruvate dehydrogenase (dihydrolipoamide) reversible (PDHbr), EC 2.3.1.12
   S-Acetyldihydrolipoamide + Coenzyme A ⇌ Acetyl-CoA + dihydrolipoamide  (cytosol)

7. pyruvate dehydrogenase (dihydrolipoamide dehydrogenase) (PDHc), EC 1.8.1.4
   dihydrolipoamide + Nicotinamide adenine dinucleotide → proton + lipoamide + Nicotinamide adenine dinucleotide - reduced  (cytosol)
   Genes: g.1828.peg.285

8. Pyruvate,phosphate dikinase. (PPDK), EC 2.7.9.1
   ATP + hydrogenphosphate + Pyruvate → AMP + proton + Phosphoenolpyruvate + Diphosphate  (cytosol)
   Genes: g.1828.peg.193

9. glucose-1-phosphate adenylyltransferase (GLGC), EC 2.7.7.27
   ATP + D-Glucose 1-phosphate + proton → ADP alpha-D-glucoside(2-) + Diphosphate  (cytosol)
   Genes: g.1828.peg.2363 and g.1828.peg.2327

10. Hexokinase (D-Glucose:ATP) (HEX1), EC 2.7.1.1, 2.7.1.2
   ATP + D-glucose → ADP + D-Glucose 6-phosphate + proton  (cytosol)
   Genes: g.1828.peg.2205

11. alpha-D-Glucose 6-phosphate ketol-isomerase (G6PI), EC 5.3.1.9
   D-Glucose 6-phosphate ⇌ beta-D-glucose 6-phosphate  (cytosol)
   Genes: g.1828.peg.2535

12. beta-D-Glucose 6-phosphate ketol-isomerase (G6PI3), EC 5.3.1.9
   beta-D-glucose 6-phosphate ⇌ D-Fructose 6-phosphate  (cytosol)
   Genes: g.1828.peg.2535

13. Phosphofructokinase (PFK), EC 2.7.1.11
   ATP + D-Fructose 6-phosphate → ADP + D-Fructose 1,6-bisphosphate + proton  (cytosol)
   Genes: 499177.3.1636_22.peg

14. Fructose-Bisphosphate Aldolase (FBA), EC 4.1.2.13
   D-Fructose 1,6-bisphosphate ⇌ Dihydroxyacetone phosphate + Glyceraldehyde 3-phosphate  (cytosol)
   Genes: 499177.3.1180_5.peg

15. Triose-Phosphate Isomerase (TPI), EC 5.3.1.1
   Dihydroxyacetone phosphate ⇌ Glyceraldehyde 3-phosphate  (cytosol)
   Genes: 499177.3.638_45.peg

16. Fructose-Bisphosphatase (FBP), EC 3.1.3.11
   D-Fructose 1,6-bisphosphate + Water → D-Fructose 6-phosphate + hydrogenphosphate  (cytosol)
   Genes: 499177.3.2126_10.peg or 499177.3.2127_10.peg

17. Pyrophosphate--fructose 6-phosphate 1-phosphotransferase, beta subunit (EC 2.7.1.90) (PFK(ppi))
   D-Fructose 6-phosphate + Diphosphate → D-Fructose 1,6-bisphosphate + proton + hydrogenphosphate  (cytosol)
   Genes: 499177.3.919_26.peg

18. Glucose-6-Phosphate Isomerase (PGI), EC 5.3.1.9
   D-Glucose 6-phosphate ⇌ D-Fructose 6-phosphate  (cytosol)
   Genes: 499177.3.595_27.peg

19. Phosphoglucomutase (PGMT), EC 5.4.2.2, 5.4.2.5, 5.4.2.8
   D-Glucose 1-phosphate ⇌ D-Glucose 6-phosphate  (cytosol)

20. ATPD-glucose 6-phosphotransferase (HEXb), EC 2.7.1.1
   ATP + beta D-glucose → ADP + beta-D-glucose 6-phosphate + proton  (cytosol)
   Genes: g.1828.peg.2205

21. Phosphofructokinase (PFK_2), EC 2.7.1.11
   ATP + D-Tagatose 6-phosphate → ADP + proton + D-Tagatose 1,6-biphosphate  (cytosol)
   Genes: g.1828.peg.398

22. Phosphoglycerate Mutase (PGM), EC 5.4.2.1, 5.4.2.11, 5.4.2.12
   D-Glycerate 2-phosphate ⇌ 3-Phospho-D-glycerate  (cytosol)
   Genes: 499177.3.1460_33.peg or 499177.3.639_34.peg

23. Phosphoglycerate Kinase (PGK), EC 2.7.2.3
   3-Phospho-D-glycerate + ATP ⇌ 3-Phospho-D-glyceroyl phosphate + ADP  (cytosol)
   Genes: 499177.3.637_30.peg

24. D-Glyceraldehyde:NAD+ Oxidoreductase Ec:1.2.1.3 (r0392)
   D-Glyceraldehyde + Water + Nicotinamide adenine dinucleotide ⇌ D-glycerate + 2 proton + Nicotinamide adenine dinucleotide - reduced  (cytosol)
   Genes: g.1828.peg.2211